One subsystem of 8010 (GEMsforTrophicLevels), a genome-scale metabolic model of Esox lucius: 39 reactions and 28 genes.

reaction | equation | compartment | EC | gene rule | PMID
HMR_3986 | 2 chitin-component + H2O -> chitobiose | extracellular | - | LOC106024718 or LOC105016918 | 17267599
HMR_3988 | chitobiose + H2O -> 2 N-acetylglucosamine | lysosome | 3.2.1.52 | hexb or hexa or hexd | 10481922, 2423070, 6219664, 758959
UDP-D-Glucuronate Carboxy-Lyase (UDP-D-Xylose-Forming) | H+ + UDP-glucuronate -> CO2 + UDP-xylose | endoplasmic reticulum | 4.1.1.35 | uxs1 | 11877387
HMR_4494 | ATP + glucosamine -> ADP + glucosamine-6-phosphate + H+ | cytosol | 2.7.1.1 | gck or hk2 or LOC105021496 | 16906315, 7061426, 7150652, 8717435
HMR_4299 | glucosamine-6-phosphate + H2O -> fructose-6-phosphate + H+ + NH3 | cytosol | 3.5.99.6 | LOC105023304 or gnpda1 | 10481053, 12965206, 14484386, 7577655
HMR_4300 | fructose-6-phosphate + glutamine -> glucosamine-6-phosphate + glutamate | cytosol | 2.6.1.16 | LOC105025817 or gfpt1 or gfpt2 | 10806197, 1247594
HMR_4628 | acetyl-CoA + glucosamine-6-phosphate -> CoA + H+ + N-acetylglucosamine-6-phosphate | cytosol | 2.3.1.4 | ENSELUG00000015460 | 10777580, 13428743, 2390284
HMR_4629 | H2O + N-acetylglucosamine-6-phosphate -> acetate + glucosamine-6-phosphate | cytosol | 3.5.1.25 | amdhd2 | -
HMR_4631 | N-acetylglucosamine-6-phosphate -> N-acetylglucosamine-1-phosphate | cytosol | 5.4.2.3 | pgm3 | 11004509, 1149741
HMR_4158 | H+ + N-acetylglucosamine-1-phosphate + UTP -> PPi + UDP-N-acetylglucosamine | cytosol | 2.7.7.23 | uap1 or uap1l1 | 6303311
HMR_4159 | UDP-N-acetyl-D-galactosamine <-> UDP-N-acetylglucosamine | cytosol | 5.1.3.7 | gale | 11841944, 2820646, 656081
HMR_4526 | H2O + UDP-N-acetylglucosamine -> H+ + N-acetyl-D-mannosamine + UDP | cytosol | 5.1.3.14 | gne | 10431835, 15748884, 3740419, 4337336, 5063602, 5417402, 9305887, 9305888
HMR_4527 | N-acetyl-D-mannosamine <-> N-acetylglucosamine | cytosol | 5.1.3.8 | renbp | 10502668, 11098137, 3977862, 3995085, 6303311, 9990133
HMR_4524 | ATP + N-acetylglucosamine -> ADP + H+ + N-acetylglucosamine-6-phosphate | cytosol | 2.7.1.59 | nagk | 10824116, 9523722
HMR_4528 | ATP + N-acetyl-D-mannosamine -> ADP + H+ + N-acetylmannosamine-6-phosphate | cytosol | 2.7.1.60 | gne | 10431835, 6303311
HMR_4529 | H2O + N-acetylmannosamine-6-phosphate + PEP -> N-acetylneuraminate-9-phosphate + Pi | cytosol | 2.5.1.56, 2.5.1.57 | nansa | 10749855, 11886839, 3977862, 6093772
HMR_4530 | H2O + N-acetylneuraminate-9-phosphate -> N-acetylneuraminate + Pi | cytosol | 3.1.3.29 | ENSELUG00000019586 | 16237198, 6093772, 6651781
HMR_4531 | H+ + N-acetylneuraminate + NADH + O2 -> H2O + NAD+ + neungc | cytosol | 1.14.18.2 | - | 11522391, 12192086
HMR_4532 | CMP-neuNGc + PPi <-> CTP + neungc | cytosol | 2.7.7.43 | cmasa | 1577759, 422125, 4288894, 4803836, 9689047
HMR_8377 | CTP + N-acetylneuraminate -> CMP-N-acetylneuraminate + PPi | cytosol | 2.7.7.43 | cmasa | -
HMR_8373 | N-acetyl-D-mannosamine + pyruvate <-> N-acetylneuraminate | cytosol | - | npl | -
HMR_4525 | H2O + UDP-N-acetylglucosamine -> H+ + N-acetyl-D-mannosamine + UDP | endoplasmic reticulum | 5.1.3.14 | gne | 10431835, 15748884, 3740419, 4337336, 5063602, 5417402, 9305887, 9305888
HMR_4533 | CMP-neuNGc + H2O + NAD+ -> CMP-N-acetylneuraminate + H+ + NADH + O2 | cytosol | 1.14.18.2 | - | 11211935, 2249689, 8112313
HMR_4534 | CMP-neuNGc + H2O + NADP+ -> CMP-N-acetylneuraminate + H+ + NADPH + O2 | cytosol | 1.14.18.2 | - | 10052592, 1964451, 2249689
HMR_4536 | CMP-N-acetylneuraminate + PPi <-> CTP + N-acetylneuraminate | nucleus | 2.7.7.43 | cmasa | 6084482, 9689047
HMR_7696 | dTTP + glucose-1-phosphate + H+ -> dTDP-glucose + PPi | cytosol | - | - | -
HMR_7697 | dTDP-glucose -> 4,6-dideoxy-4-oxo-dTDP-D-glucose + H2O | cytosol | 4.2.1.46 | LOC105019848 | -
HMR_8674 | 4,6-dideoxy-4-oxo-dTDP-D-glucose -> dTDP-4-dehydro-6-deoxy-L-mannose | cytosol | - | - | -
HMR_8675 | dTDP-4-dehydro-6-deoxy-L-mannose + H+ + NADPH -> dTDP-6-deoxy-L-mannose + NADP+ | cytosol | - | - | -
HMR_7698 | dTDP-galactose <-> dTDP-glucose | cytosol | 5.1.3.2 | gale | -
HMR_8366 | ATP + N-acetylgalactosamine -> ADP + H+ + N-acetylgalactosamine-1-phosphate | cytosol | - | - | -
HMR_8368 | H+ + N-acetylgalactosamine-1-phosphate + UTP -> PPi + UDP-N-acetyl-D-galactosamine | cytosol | - | - | -
HMR_8367 | ITP + N-acetylgalactosamine -> H+ + IDP + N-acetylgalactosamine-1-phosphate | cytosol | - | - | -
HMR_8371 | H2O + mannose-6-phosphate + PEP -> 3-deoxy-D-glycero-D-galacto-2-nonulosonic acid-9-phosphate + Pi | cytosol | - | nansa | -
HMR_8372 | 3-deoxy-D-glycero-D-galacto-2-nonulosonic acid-9-phosphate + H2O -> 3-deoxy-D-glycero-D-galacto-2-nonulosonic acid + Pi | cytosol | - | - | -
HMR_8375 | chitin-component + H2O -> N-acetylglucosamine | cytosol | 3.2.1.14 | LOC106024718 or LOC105016918 | -
HMR_8376 | chitin-component + H2O -> N-acetylglucosamine | extracellular | 3.2.1.14 | LOC106024718 or LOC105016918 | -
HMR_8672 | H+ + UDP-glucuronate -> CO2 + UDP-xylose | Golgi apparatus | 4.1.1.35 | uxs1 | -
ATP:D-glucuronate 1-phosphotransferase | ATP + glucuronate <-> ADP + D-glucuronate 1-phosphate | cytosol | 2.7.1.43 | - | -

Subsystem: Amino sugar and nucleotide sugar metabolism